A KEGG organism pathway
Organism: Agromyces larvae (Prokaryotes > Bacteria > Actinomycetota > Agromyces)
Genes are placed on KEGG's reference pathway by orthology. The organism may not use every step.

## Reaction sequence 1 (genes listed for only part of it)
1) Tetrahydrofolate <=> 5,10-Methylenetetrahydrofolate. 5,10-Methylenetetrahydrofolate + Glycine + H2O <=> Tetrahydrofolate + L-Serine (R00945, EC 2.1.2.1). Catalysed by glycine hydroxymethyltransferase: MTO99_09900.
2) 5,10-Methylenetetrahydrofolate <=> 5,10-Methenyltetrahydrofolate. 5,10-Methylenetetrahydrofolate + NADP+ <=> 5,10-Methenyltetrahydrofolate + NADPH (R01220, EC 1.5.1.5). Catalysed by methylenetetrahydrofolate dehydrogenase (NADP+) / methenyltetrahydrofolate cyclohydrolase: MTO99_09895.
3) 5,10-Methenyltetrahydrofolate <=> 10-Formyltetrahydrofolate. 5,10-Methenyltetrahydrofolate + H2O <=> 10-Formyltetrahydrofolate + H+ (R01655, EC 3.5.4.9). Catalysed by methylenetetrahydrofolate dehydrogenase (NADP+) / methenyltetrahydrofolate cyclohydrolase: MTO99_09895.
4) 10-Formyltetrahydrofolate <=> Tetrahydrofolate. Reaction R00943. No gene is listed for this step.

## Further reactions
5-Methyltetrahydrofolate <=> Tetrahydrofolate. 5-Methyltetrahydrofolate + L-Homocysteine <=> Tetrahydrofolate + L-Methionine (R00946, EC 2.1.1.13). Catalysed by 5-methyltetrahydrofolate--homocysteine methyltransferase: MTO99_11475.
Tetrahydrofolate <=> 5,10-Methylenetetrahydrofolate. [Protein]-S8-aminomethyldihydrolipoyllysine + Tetrahydrofolate <=> Dihydrolipoylprotein + 5,10-Methylenetetrahydrofolate + Ammonia (R04125, EC 2.1.2.10). Catalysed by glycine cleavage system T protein (aminomethyltransferase): gcvT (MTO99_07815).
5,10-Methylenetetrahydrofolate <=> Dihydrofolate. dUMP + 5,10-Methylenetetrahydrofolate <=> Dihydrofolate + dTMP (R02101, EC 2.1.1.45). Catalysed by thymidylate synthase: MTO99_02840.
Dihydrofolate <=> Tetrahydrofolate. Tetrahydrofolate + NAD+ <=> Dihydrofolate + NADH + H+ (R00936, EC 1.5.1.3). Catalysed by dihydrofolate reductase: MTO99_02845.
Dihydrofolate <=> Tetrahydrofolate. Tetrahydrofolate + NADP+ <=> Dihydrofolate + NADPH + H+ (R00939, EC 1.5.1.3). Catalysed by dihydrofolate reductase: MTO99_02845.
5,10-Methylenetetrahydrofolate => 5-Methyltetrahydrofolate. 5-Methyltetrahydrofolate + NAD+ <=> 5,10-Methylenetetrahydrofolate + NADH + H+ (R07168, EC 1.5.1.54). Catalysed by methylenetetrahydrofolate reductase (NADH): MTO99_02955.
5,10-Methenyltetrahydrofolate => Folinic acid. Folinic acid <=> 5,10-Methenyltetrahydrofolate + H2O (R02300, EC 2.1.2.10). Catalysed by glycine cleavage system T protein (aminomethyltransferase): gcvT.
Folinic acid => 5,10-Methenyltetrahydrofolate. ATP + Folinic acid + H+ <=> ADP + Orthophosphate + 5,10-Methenyltetrahydrofolate (R02301, EC 6.3.3.2). Catalysed by 5-formyltetrahydrofolate cyclo-ligase: MTO99_08905.
5,10-Methenyltetrahydrofolate => Tetrahydrofolate. 5'-Phosphoribosylglycinamide + 5,10-Methenyltetrahydrofolate + H2O <=> 5'-Phosphoribosyl-N-formylglycinamide + Tetrahydrofolate (R04326, EC 2.1.2.2). Catalysed by phosphoribosylglycinamide formyltransferase 1: purN (MTO99_10060).
10-Formyltetrahydrofolate => Tetrahydrofolate. 10-Formyltetrahydrofolate + H2O <=> Formate + Tetrahydrofolate (R00944, EC 3.5.1.10). Catalysed by formyltetrahydrofolate deformylase: purU (MTO99_09925).
10-Formyltetrahydrofolate => Tetrahydrofolate. L-Methionyl-tRNA + 10-Formyltetrahydrofolate <=> Tetrahydrofolate + N-Formylmethionyl-tRNA (R03940, EC 2.1.2.9). Catalysed by methionyl-tRNA formyltransferase: fmt (MTO99_05370).
10-Formyltetrahydrofolate <=> Tetrahydrofolate. 10-Formyltetrahydrofolate + 5'-Phosphoribosylglycinamide <=> Tetrahydrofolate + 5'-Phosphoribosyl-N-formylglycinamide (R04325, EC 2.1.2.2). Catalysed by phosphoribosylglycinamide formyltransferase 1: purN.
10-Formyltetrahydrofolate <=> Tetrahydrofolate. 10-Formyltetrahydrofolate + 1-(5'-Phosphoribosyl)-5-amino-4-imidazolecarboxamide <=> Tetrahydrofolate + 1-(5'-Phosphoribosyl)-5-formamido-4-imidazolecarboxamide (R04560, EC 2.1.2.3). Catalysed by phosphoribosylaminoimidazolecarboxamide formyltransferase / IMP cyclohydrolase: purH (MTO99_10055).
Folate => Tetrahydrofolate. Tetrahydrofolate + 2 NAD+ <=> Folate + 2 NADH + 2 H+ (R00937, EC 1.5.1.3). Catalysed by dihydrofolate reductase: MTO99_02845.
Folate => Tetrahydrofolate. Tetrahydrofolate + 2 NADP+ <=> Folate + 2 NADPH + 2 H+ (R00940, EC 1.5.1.3). Catalysed by dihydrofolate reductase: MTO99_02845.
Folate <=> Dihydrofolate. Dihydrofolate + NAD+ <=> Folate + NADH + H+ (R02235, EC 1.5.1.3). Catalysed by dihydrofolate reductase: MTO99_02845.
Folate <=> Dihydrofolate. Dihydrofolate + NADP+ <=> Folate + NADPH + H+ (R02236, EC 1.5.1.3). Catalysed by dihydrofolate reductase: MTO99_02845.

The pathway described above: One carbon pool by folate - Agromyces larvae
KEGG pathway alav00670
Class: Metabolism > Metabolism of cofactors and vitamins

## Modules complete in this genome
Tetrahydrofolate biosynthesis, GTP => THF (M00126)
Methionine degradation (M00035)
Glycine cleavage system (M00621)
